Polypeptide chain elongation in Vagococcus penaei

Class: Protein biosynthesis. Proteins placed by automatic annotation (unreviewed entries).

Other members. Genes: efp (BW732_02310, A0A1Q2D482)
